Organism: Flavobacterium cheniae. Proteins placed by automatic annotation (unreviewed entries).

Sub-pathway: menaquinol from 1,4-dihydroxy-2-naphthoate
Step 1 of 2: 1,4-dihydroxy-2-naphthoate polyprenyltransferase (EC 2.5.1.74). Genes: menA (IP97_01134, A0A562KJ75)
  an all-trans-polyprenyl diphosphate + 1,4-dihydroxy-2-naphthoate + H(+) = a 2-demethylmenaquinol + CO2 + diphosphate [RHEA:26478]
Step 2 of 2: demethylmenaquinone methyltransferase (EC 2.1.1.163). Genes: menG (IP97_01690, A0A562KFN6)
  a 2-demethylmenaquinol + S-adenosyl-L-methionine = a menaquinol + S-adenosyl-L-homocysteine + H(+) [RHEA:42640]

Not placed at a step:
Member: 2-succinyl-5-enolpyruvyl-6-hydroxy-3-cyclohexene-1-carboxylic-acid synthase (EC 2.2.1.9). Genes: menD (IP97_02274, A0A562KC09)
  isochorismate + 2-oxoglutarate + H(+) = 5-enolpyruvoyl-6-hydroxy-2-succinyl-cyclohex-3-ene-1-carboxylate + CO2 [RHEA:25593]
Member: 1,4-dihydroxy-2-naphthoyl-CoA synthase (EC 4.1.3.36). Genes: menB (IP97_01140, A0A562KJE2)
  2-succinylbenzoyl-CoA + H(+) = 1,4-dihydroxy-2-naphthoyl-CoA + H2O [RHEA:26562]

Pathway: menaquinone biosynthesis (quinol/quinone metabolism) in Flavobacterium cheniae.
